Organism: Schrenkiella parvula
Source: MapMan bin assignment (PLAZA 5.0)

Genes assigned to this bin (4):
Sp1g14760, Sp3g20060, Sp5g34140, Sp7g13150

MapMan bin: RNA processing > RNA surveillance > mRNA deadenylation-dependent decay > mRNA decay factor (PAT1)
Identifier: 16.4.2.5
Parent bin: RNA processing > RNA surveillance > mRNA deadenylation-dependent decay
